Organism: Fragaria vesca subsp. Vesca
Source: Fvesca_vescaCyc enzyme list, placed on PMN pathways by enzyme name (computationally predicted pathway/genome database)

Steps:
1. acetyl-CoA + 3-methyl-2-oxobutanoate + H2O => (2S)-2-isopropylmalate + coenzyme A + H+ (EC 2.3.3.13)
   enzyme: 2-isopropylmalate synthase, encoded by FvH4_1g22410, FvH4_1g22460, FvH4_1g22570
2. (2S)-2-isopropylmalate <=> 2-isopropylmaleate + H2O (EC 4.2.1.33)
   enzyme: (2S)-2-isopropylmalate hydro-lyase (2-isopropylmaleate-forming), encoded by FvH4_4g04720, FvH4_5g09890, FvH4_5g19250
3. 2-isopropylmaleate + H2O <=> (2R,3S)-3-isopropylmalate (EC 4.2.1.33)
   no enzyme is linked to this step in the database
4. (2R,3S)-3-isopropylmalate + NAD+ => (2S)-2-isopropyl-3-oxosuccinate + NADH + H+ (EC 1.1.1.85)
   enzyme: 3-isopropylmalate dehydrogenase, encoded by FvH4_1g23541, FvH4_1g23550, FvH4_2g04971
5. H+ + (2S)-2-isopropyl-3-oxosuccinate => 4-methyl-2-oxopentanoate + CO2 (spontaneous)
6. L-glutamate + 4-methyl-2-oxopentanoate <=> L-leucine + 2-oxoglutarate (EC 2.6.1.6, 2.6.1.42)
   enzyme: leucine transaminase, encoded by FvH4_2g32420, FvH4_2g32430, FvH4_4g25850, FvH4_6g05350, FvH4_1g18510, FvH4_2g02760, FvH4_2g02870

Genes (16): FvH4_1g22410, FvH4_1g22460, FvH4_1g22570, FvH4_4g04720, FvH4_5g09890, FvH4_5g19250, FvH4_1g23541, FvH4_1g23550, FvH4_2g04971, FvH4_2g32420, FvH4_2g32430, FvH4_4g25850, FvH4_6g05350, FvH4_1g18510, FvH4_2g02760, FvH4_2g02870

Pathway name: L-leucine biosynthesis

Identifier: LEUSYN-PWY
Pathway class: L-leucine Biosynthesis
Part of: superpathway of branched chain amino acid biosynthesis
Linked pathways: 3-methyl-2-oxobutanoate -> L-valine biosynthesis
Evidence in the reference record: experimental

Summary (from the reference record of this pathway):
All three branched-chain amino acids, leucine, isoleucine and valine, are essential amino acids, which human and animals must obtain from their diet. The biosynthesis pathways in plants are largely inferred from microbial pathways. Valine and leucine are both derived from pyruvate. Their biosynthesis shares the same initial steps. On the other hand, isoleucine is derived from threonine. However, the isoleucine biosynthesis pathway is almost parallel to valine biosynthesis, except for its first step which involves a threonine deaminase. These two pathways share four common enzymes, each enzyme has dual substrate specificity. Many steps in the branched-chain amino acid biosynthesis pathways are commercially significant targets for herbicides. They include threonine deaminase, acetolactate synthase, and ketol-acid reductoisomerase. This pathway occurs in plastids.
